# Nocardioides baekrokdamisoli KCTC 39748

Carbohydrate-active enzymes of this genome, by CAZy family (locus or protein name [GenBank protein]).
Taxonomy ID: 1804624
Lineage: cellular organisms; Bacteria; Bacillati; Actinomycetota; Actinomycetes; Propionibacteriales; Nocardioidaceae; Nocardioides
Glycoside Hydrolases (GH) in 16 proteins; GlycosylTransferases (GT) in 49 proteins; Carbohydrate Esterases (CE) in 3 proteins; Carbohydrate-Binding Modules (CBM) in 2 proteins

GH5
  Back2_27870 [BBH18500.1]
GH6
  Back2_19300 [BBH17643.1]
  Back2_19280 (fragment) [BBH17641.1]
GH13
  Back2_09770 [BBH16690.1]
GH16
  Back2_23340 [BBH18047.1]
  Back2_22850 [BBH17998.1]
  Back2_16290 [BBH17342.1]
GH39
  Back2_22670 [BBH17980.1]
  Back2_00360 [BBH15749.1]
  Back2_00350 [BBH15748.1]
GH65
  Back2_04260 [BBH16139.1]
GH105
  Back2_10490 (YesR) [BBH16762.1]
GH178
  Back2_02900 [BBH16003.1]
GH184
  Back2_10120 [BBH16725.1]
GHnc
  Back2_20550 [BBH17768.1]
  Back2_11740 [BBH16887.1]
GT1
  Back2_02580 [BBH15971.1]
GT2
  Back2_23720 [BBH18085.1]
  Back2_23740 [BBH18087.1]
  Back2_13650 [BBH17078.1]
  Back2_13710 [BBH17084.1]
  Back2_00310 [BBH15744.1]
  Back2_03390 [BBH16052.1]
  Back2_08040 [BBH16517.1]
  Back2_14020 [BBH17115.1]
  Back2_08150 [BBH16528.1]
  Back2_02020 [BBH15915.1]
  Back2_14000 [BBH17113.1]
  Back2_02970 [BBH16010.1]
  Back2_08120 [BBH16525.1]
  Back2_14010 [BBH17114.1]
  Back2_20790 [BBH17792.1]
GT2+GT2
  Back2_08170 [BBH16530.1]
GT4
  Back2_25220 [BBH18235.1]
  Back2_09090 (MgtA) [BBH16622.1]
  Back2_12830 [BBH16996.1]
  Back2_13720 [BBH17085.1]
  Back2_13320 (MshA) [BBH17045.1]
  Back2_13830 [BBH17096.1]
  Back2_14100 [BBH17123.1]
  Back2_00340 [BBH15747.1]
  Back2_02880 [BBH16001.1]
  Back2_13730 [BBH17086.1]
  Back2_14130 [BBH17126.1]
  Back2_13840 [BBH17097.1]
  Back2_13680 [BBH17081.1]
  Back2_13800 [BBH17093.1]
  Back2_12960 [BBH17009.1]
  Back2_13810 [BBH17094.1]
  Back2_13980 [BBH17111.1]
  Back2_09760 [BBH16689.1]
GT4+GT4
  Back2_00330 [BBH15746.1]
GT20
  Back2_13070 (OtsA) [BBH17020.1]
GT28
  Back2_26130 (MurG) [BBH18326.1]
GT39
  Back2_11770 [BBH16890.1]
GT51
  Back2_19660 [BBH17679.1]
  Back2_16930 [BBH17406.1]
GT87
  Back2_24440 [BBH18157.1]
GT119
  Back2_26120 [BBH18325.1]
  Back2_23670 [BBH18080.1]
  Back2_16390 [BBH17352.1]
GTnc
  Back2_20770 [BBH17790.1]
  Back2_14150 [BBH17128.1]
GTnc+GT2
  Back2_20780 [BBH17791.1]
CE4
  Back2_29350 [BBH18648.1]
CE14
  Back2_22950 (McA) [BBH18008.1]
  Back2_10170 (MshB) [BBH16730.1]
CBM13
  Back2_17290 [BBH17442.1]
CBM50
  Back2_11580 [BBH16871.1]